Organism: Exophiala spinifera. Proteins placed by automatic annotation (unreviewed entries).

Sub-pathway: L-arginine from L-ornithine and carbamoyl phosphate
Step 3 of 3: argininosuccinate lyase (EC 4.3.2.1). Genes: PV08_09730 (A0A0D2B0J8)
  2-(N(omega)-L-arginino)succinate = fumarate + L-arginine [RHEA:24020]

Sub-pathway: N(2)-acetyl-L-ornithine from L-glutamate
Step 1 of 4: amino-acid N-acetyltransferase (EC 2.3.1.1). Genes: PV08_00344 (A0A0D2BMF6)
  L-glutamate + acetyl-CoA = N-acetyl-L-glutamate + CoA + H(+) [RHEA:24292]
Step 1 of 4: amino-acid N-acetyltransferase (EC 2.3.1.1); glutamate N-acetyltransferase (EC 2.3.1.35). Genes: PV08_01224 (A0A0D2A799)
  L-glutamate + acetyl-CoA = N-acetyl-L-glutamate + CoA + H(+) [RHEA:24292]
  N(2)-acetyl-L-ornithine + L-glutamate = N-acetyl-L-glutamate + L-ornithine [RHEA:15349]

Not placed at a step:
Other members. Genes: PV08_08004 (A0A0D1ZIX2), PV08_05920 (A0A0D2BB76), PV08_11175 (A0A0D2BFR8)

Pathway: L-arginine biosynthesis (amino-acid biosynthesis) in Exophiala spinifera.
